Organism: Mus musculus (translated from human by orthology)
Evidence: text mining, prediction, high-throughput screens or automatic expansion of pathway diagrams; not curated as such by hand

Text-mined or predicted regulation:
1. Tal1 (T-cell acute lymphocytic leukemia protein 1 homolog) regulates transcription of [this gene product] [PAZAR, DoRothEA confidence D; PMID 21795385]
2. Transcription factors without a cited paper, each regulates transcription of [this gene product]: Adnp, Cebpz, Deaf1, Meis1, Neurod1, Nfya, Smad1, Terf1, Thap11 [ReMap, DoRothEA confidence D]; Atf4 [HOCOMOCO, JASPAR, ReMap, DoRothEA confidence C]; Cebpa, Ctcf, E2f1, Egr1, Ets1, Foxa1, Hnf4a, Mitf, Runx1, Spi1, Stat1, Tfap2c, Znf263 [PAZAR, DoRothEA confidence D]; Fos [JASPAR, PAZAR, DoRothEA confidence C]

Target: Inpp5b
Identifier: Q8K337
Protein name: Type II inositol 1,4,5-trisphosphate 5-phosphatase